A KEGG organism pathway
Organism: Culex pipiens pallens (northern house mosquito) (Eukaryotes > Animals > Insects > Diptera)
Derived from the reference map by orthology, which does not show that the pathway is active here.

## Reaction sequence 1
(1) (6Z,9Z,12Z,15Z,18Z,21Z)-Tetracosahexaenoyl-CoA => (2E,6Z,9Z,12Z,15Z,18Z,21Z)-Tetracosaheptaenoyl-CoA. (6Z,9Z,12Z,15Z,18Z,21Z)-Tetracosahexaenoyl-CoA + Oxygen <=> (2E,6Z,9Z,12Z,15Z,18Z,21Z)-Tetracosaheptaenoyl-CoA + Hydrogen peroxide (R07934, EC 1.3.3.6). Catalysed by acyl-CoA oxidase: Acox3 (120414657), 120424707, 120412810, 120432591, 120432593.
(2) (2E,6Z,9Z,12Z,15Z,18Z,21Z)-Tetracosaheptaenoyl-CoA => (3R,6Z,9Z,12Z,15Z,18Z,21Z)-3-Hydroxytetracosahexaenoyl-CoA. (3R,6Z,9Z,12Z,15Z,18Z,21Z)-3-Hydroxytetracosahexaenoyl-CoA <=> (2E,6Z,9Z,12Z,15Z,18Z,21Z)-Tetracosaheptaenoyl-CoA + H2O (R07935, EC 4.2.1.119). Catalysed by (3R)-3-hydroxyacyl-CoA dehydrogenase / 3a,7a,12a-trihydroxy-5b-cholest-24-enoyl-CoA hydratase / enoyl-CoA hydratase 2: 120414661.
(3) (3R,6Z,9Z,12Z,15Z,18Z,21Z)-3-Hydroxytetracosahexaenoyl-CoA => (6Z,9Z,12Z,15Z,18Z,21Z)-3-Oxotetracosahexaenoyl-CoA. (3R,6Z,9Z,12Z,15Z,18Z,21Z)-3-Hydroxytetracosahexaenoyl-CoA + NAD+ <=> (6Z,9Z,12Z,15Z,18Z,21Z)-3-Oxotetracosahexaenoyl-CoA + NADH + H+ (R07936, EC 1.1.1.-). Catalysed by (3R)-3-hydroxyacyl-CoA dehydrogenase / 3a,7a,12a-trihydroxy-5b-cholest-24-enoyl-CoA hydratase / enoyl-CoA hydratase 2: 120414661.
(4) (6Z,9Z,12Z,15Z,18Z,21Z)-3-Oxotetracosahexaenoyl-CoA => (4Z,7Z,10Z,13Z,16Z,19Z)-Docosahexaenoyl-CoA. (4Z,7Z,10Z,13Z,16Z,19Z)-Docosahexaenoyl-CoA + Acetyl-CoA <=> CoA + (6Z,9Z,12Z,15Z,18Z,21Z)-3-Oxotetracosahexaenoyl-CoA (R07937, EC 2.3.1.176). Catalysed by sterol carrier protein 2: ScpX (120412653).
(5) New starting compound: (6Z,9Z,12Z,15Z,18Z)-Tetracosapentaenoyl-CoA => (2E,6Z,9Z,12Z,15Z,18Z)-Tetracosahexaenoyl-CoA. (6Z,9Z,12Z,15Z,18Z)-Tetracosapentaenoyl-CoA + Oxygen <=> (2E,6Z,9Z,12Z,15Z,18Z)-Tetracosahexaenoyl-CoA + Hydrogen peroxide (R07950, EC 1.3.3.6). Catalysed by acyl-CoA oxidase: Acox3, 120424707, 120412810, 120432591, 120432593.
(6) (2E,6Z,9Z,12Z,15Z,18Z)-Tetracosahexaenoyl-CoA => (3R,6Z,9Z,12Z,15Z,18Z)-3-Hydroxytetracosapentaenoyl-CoA. (3R,6Z,9Z,12Z,15Z,18Z)-3-Hydroxytetracosapentaenoyl-CoA <=> (2E,6Z,9Z,12Z,15Z,18Z)-Tetracosahexaenoyl-CoA + H2O (R07951, EC 4.2.1.119). Catalysed by (3R)-3-hydroxyacyl-CoA dehydrogenase / 3a,7a,12a-trihydroxy-5b-cholest-24-enoyl-CoA hydratase / enoyl-CoA hydratase 2: 120414661.
(7) (3R,6Z,9Z,12Z,15Z,18Z)-3-Hydroxytetracosapentaenoyl-CoA => (6Z,9Z,12Z,15Z,18Z)-3-Oxotetracosapentaenoyl-CoA. (3R,6Z,9Z,12Z,15Z,18Z)-3-Hydroxytetracosapentaenoyl-CoA + NAD+ <=> (6Z,9Z,12Z,15Z,18Z)-3-Oxotetracosapentaenoyl-CoA + NADH + H+ (R07952, EC 1.1.1.-). Catalysed by (3R)-3-hydroxyacyl-CoA dehydrogenase / 3a,7a,12a-trihydroxy-5b-cholest-24-enoyl-CoA hydratase / enoyl-CoA hydratase 2: 120414661.
(8) (6Z,9Z,12Z,15Z,18Z)-3-Oxotetracosapentaenoyl-CoA => (4Z,7Z,10Z,13Z,16Z)-Docosapentaenoyl-CoA. (4Z,7Z,10Z,13Z,16Z)-Docosapentaenoyl-CoA + Acetyl-CoA <=> CoA + (6Z,9Z,12Z,15Z,18Z)-3-Oxotetracosapentaenoyl-CoA (R07953, EC 2.3.1.176). Catalysed by sterol carrier protein 2: ScpX.

## Further reactions
Palmitoyl-CoA => 3-Oxostearoyl-CoA + CO2 + CoA. Malonyl-CoA + Palmitoyl-CoA <=> 3-Oxostearoyl-CoA + CoA + CO2 (R07758, EC 2.3.1.199). Catalysed by elongation of very long chain fatty acids protein 6: Baldspot (120424487).
3-Oxostearoyl-CoA + NADPH + H+ => NADP+ + 3-Hydroxyoctadecanoyl-CoA. 3-Oxostearoyl-CoA + NADPH + H+ <=> 3-Hydroxyoctadecanoyl-CoA + NADP+ (R07759, EC 1.1.1.330). Catalysed by 17beta-estradiol 17-dehydrogenase / very-long-chain 3-oxoacyl-CoA reductase: 120415891, spidey (120416109), 120417649, 120420893, 120412655, 120412656, 120412657, 120412658, 120412681, 120412695, 120432159, 120432202.
3-Hydroxyoctadecanoyl-CoA => (2E)-Octadecenoyl-CoA. 3-Hydroxyoctadecanoyl-CoA <=> (2E)-Octadecenoyl-CoA + H2O (R07760, EC 4.2.1.134). Catalysed by very-long-chain (3R)-3-hydroxyacyl-CoA dehydratase: 120424007, 120424008, 120419716, 120419718.
NADPH + H+ + (2E)-Octadecenoyl-CoA => Stearoyl-CoA. (2E)-Octadecenoyl-CoA + NADPH + H+ <=> Stearoyl-CoA + NADP+ (R07761, EC 1.3.1.93). Catalysed by very-long-chain enoyl-CoA reductase: Sc2 (120414909).
Stearoyl-CoA => Oleoyl-CoA. Stearoyl-CoA + 2 Ferrocytochrome b5 + Oxygen + 2 H+ <=> Oleoyl-CoA + 2 Ferricytochrome b5 + 2 H2O (R02222, EC 1.14.19.1). Catalysed by stearoyl-CoA desaturase (Delta-9 desaturase): 120423825, 120423842, 120423846, 120416481, 120430267, 120423294, 120423295.
Palmitoyl-CoA => Palmitoleoyl-CoA. Palmitoyl-CoA + 2 Ferrocytochrome b5 + Oxygen + 2 H+ <=> Palmitoleoyl-CoA + 2 Ferricytochrome b5 + 2 H2O (R12173, EC 1.14.19.1). Catalysed by stearoyl-CoA desaturase (Delta-9 desaturase): 120423825, 120423842, 120423846, 120416481, 120430267, 120423294, 120423295.

## Other genes on the map
120418799: elongation of very long chain fatty acids protein 1-like [K10247; EC 2.3.1.199]
120415344: elongation of very long chain fatty acids protein AAEL008004-like [K10249; EC 2.3.1.199]
120415397: elongation of very long chain fatty acids protein AAEL008004-like [K10249; EC 2.3.1.199]
120424481: elongation of very long chain fatty acids protein 4-like [K10249; EC 2.3.1.199]
120427103: elongation of very long chain fatty acids protein AAEL008004-like [K10249; EC 2.3.1.199]
120418798: elongation of very long chain fatty acids protein 4-like [K10249; EC 2.3.1.199]
120428400: elongation of very long chain fatty acids protein 7-like [K10249; EC 2.3.1.199]
bond (120421298): elongation of very long chain fatty acids protein 4 [K10249; EC 2.3.1.199]
120431895: elongation of very long chain fatty acids protein 4-like [K10249; EC 2.3.1.199]
120423367: elongation of very long chain fatty acids protein AAEL008004-like [K10249; EC 2.3.1.199]
120418800: elongation of very long chain fatty acids protein AAEL008004-like [K10250; EC 2.3.1.199]
120429045: elongation of very long chain fatty acids protein 7-like isoform X2 [K10250; EC 2.3.1.199]
120429624: elongation of very long chain fatty acids protein AAEL008004 [K10250; EC 2.3.1.199]
Elovl7 (120429627): elongation of very long chain fatty acids protein isoform X1 [K10250; EC 2.3.1.199]
120420316: elongation of very long chain fatty acids protein AAEL008004-like [K10250; EC 2.3.1.199]
120420428: elongation of very long chain fatty acids protein 7 [K10250; EC 2.3.1.199]
120430351: elongation of very long chain fatty acids protein AAEL008004 isoform X1 [K10250; EC 2.3.1.199]
sit (120421294): elongation of very long chain fatty acids protein AAEL008004 [K10250; EC 2.3.1.199]
120412768: elongation of very long chain fatty acids protein [K10250; EC 2.3.1.199]
120423379: elongation of very long chain fatty acids protein 7-like [K10250; EC 2.3.1.199]

Name of this pathway: Biosynthesis of unsaturated fatty acids - Culex pipiens pallens (northern house mosquito)
KEGG pathway cpii01040
Class: Metabolism > Lipid metabolism

## Modules complete in this genome
Fatty acid elongation in endoplasmic reticulum (M00415)
beta-Oxidation, peroxisome, VLCFA (M00861)
